Protoporphyrin-IX biosynthesis in Permianibacter aggregans

Class: Porphyrin-containing compound metabolism. Proteins placed by automatic annotation (unreviewed entries).

Sub-pathway: 5-aminolevulinate from L-glutamyl-tRNA(Glu)
Step 1 of 2: glutamyl-tRNA reductase (EC 1.2.1.70). Genes: hemA (EV696_107191, A0A4R6UXW3)
  (S)-4-amino-5-oxopentanoate + tRNA(Glu) + NADP(+) = L-glutamyl-tRNA(Glu) + NADPH + H(+) [RHEA:12344]
Step 2 of 2: glutamate-1-semialdehyde 2,1-aminomutase (EC 5.4.3.8). Genes: hemL (EV696_11534, A0A4R6UGS3)
  (S)-4-amino-5-oxopentanoate = 5-aminolevulinate [RHEA:14265]

Sub-pathway: coproporphyrinogen-III from 5-aminolevulinate
Step 1 of 4: porphobilinogen synthase (EC 4.2.1.24). Genes: EV696_11460 (A0A4R6UM85)
  2 5-aminolevulinate = porphobilinogen + 2 H2O + H(+) [RHEA:24064]
Step 2 of 4: hydroxymethylbilane synthase (EC 2.5.1.61). Genes: hemC (EV696_104225, A0A4R6UUE2)
  4 porphobilinogen + H2O = hydroxymethylbilane + 4 NH4(+) [RHEA:13185]
Step 3 of 4: uroporphyrinogen-III synthase (EC 4.2.1.75). Genes: EV696_104224 (A0A4R6UQI5)
  hydroxymethylbilane = uroporphyrinogen III + H2O [RHEA:18965]
Step 4 of 4: uroporphyrinogen decarboxylase (EC 4.1.1.37). Genes: hemE (EV696_104122, A0A4V3D7X8)
  uroporphyrinogen III + 4 H(+) = coproporphyrinogen III + 4 CO2 [RHEA:19865]

Sub-pathway: protoporphyrinogen-IX from coproporphyrinogen-III (AdoMet route)
Step 1 of 1: coproporphyrinogen dehydrogenase (EC 1.3.98.3). Genes: EV696_11835 (A0A4R6UQZ6)
  coproporphyrinogen III + 2 S-adenosyl-L-methionine = protoporphyrinogen IX + 2 5'-deoxyadenosine + 2 L-methionine + 2 CO2 [RHEA:15425]

Sub-pathway: protoporphyrinogen-IX from coproporphyrinogen-III (O2 route)
Step 1 of 1: coproporphyrinogen oxidase (EC 1.3.3.3). Genes: hemF (EV696_11462, A0A4V3D739)
  coproporphyrinogen III + O2 + 2 H(+) = protoporphyrinogen IX + 2 CO2 + 2 H2O [RHEA:18257]

Sub-pathway: protoporphyrin-IX from protoporphyrinogen-IX
Step 1 of 1. Genes: EV696_1159 (A0A4R6ULI9)
  protoporphyrinogen IX + 3 A = protoporphyrin IX + 3 AH2 [RHEA:62000]
